One subsystem of EMBL GEMs Piscirickettsia litoralis Y2, a genome-scale metabolic model of Piscirickettsia litoralis Y2: 3 reactions and 3 genes.
The model file names no subsystems; reactions are grouped by the subsystem or pathway that their identifiers have in BiGG, VMH, KEGG or MetaCyc, so a group may be only a fragment of its pathway.

1. 2 Methylprop 2 enoyl CoA  2 Methylbut 2 enoyl CoA, EC 4.2.1.17
   H2O + Trans-2-Methylbut-2-enoyl-CoA ⇌ (S)-3-Hydroxy-2-methylbutyryl-CoA  (cytosol)

2. 3 hydroxyacyl CoA dehydrogenase  2 Methylacetoacetyl CoA, EC 1.1.1.35
   NAD+ + (S)-3-Hydroxy-2-methylbutyryl-CoA ⇌ H+ + NADH + 2-Methyl-3-acetoacetyl-CoA  (cytosol)
   Genes: WP_069313712.1

3. 2-Methylacetyl-CoA thiolase, EC 2.3.1.9
   CoA + 2-Methyl-3-acetoacetyl-CoA → Acetyl-CoA + Propanoyl-CoA  (cytosol)
   Genes: WP_069312676.1 or WP_069313713.1

Genes: WP_069313712.1, WP_069312676.1, WP_069313713.1

Subsystem: Valine, leucine and isoleucine degradation